Circadian rhythm

Organism: Digitaria exilis
Source: Plant Reactome R-DEX-8933811; GO: circadian rhythm (GO:0007623)

Inferred computationally, by protein orthology, from the curated rice pathway; names of forms and residue numbers follow that pathway's proteins.

Steps (the source gives no order; links and order are inferred where one step's product is used by another):

Reaction 1: conversion of active PHYA into inactive PHYA
Reaction: Homologues of PrA (active) → Homologues of PrA (inactive)
Takes place in: cytosol
Where:
  Homologues of PrA = any of Dexi9A01G0010910, Dexi2A01G0011030, Dexi2B01G0010360, Dexi9B01G0010440
Followed by: step 3, step 2

Reaction 2: conversion of inactive PHYA into active PHYA
Reaction: Homologues of PrA (inactive) → Homologues of PrA (active)
Takes place in: cytosol
Followed by: step 3, step 1

Reaction 3: translocation of PHYA from cytosol to nucleoplasm
Reaction: Homologues of PrA [cytosol] → Homologues of PfrA [nucleoplasm]
Where:
  Homologues of PfrA = any of Dexi9A01G0010910, Dexi2A01G0011030, Dexi2B01G0010360, Dexi9B01G0010440
Followed by: step 4

Reaction 4: Formation of PIF3:PhyA complex unde red light
Reaction: Dexi5A01G0013630 + Homologues of PfrA → PIF3:PHYA
Takes place in: nucleoplasm
Where:
  PIF3:PHYA = complex of Dexi5A01G0013630, Homologues of PfrA
Followed by: step 8

Reaction 5: Expression of ELF3
Outputs: Homologues of ELF3
Takes place in: nucleoplasm
Where:
  Homologues of ELF3 = any of Dexi5B01G0018100, Dexi5A01G0017730
Followed by: step 17, step 6

Reaction 6: Expression of PRR95
Outputs: Dexi2A01G0024150
Takes place in: nucleoplasm
Negative regulators: Homologues of ELF3
Followed by: step 8

Reaction 7: Expression of PRR37/73
Outputs: Dexi9A01G0039110 + Dexi2B01G0036630
Takes place in: nucleoplasm
Followed by: step 8

Reaction 8: Expression of CCA1
Outputs: Homologues of CCA1
Takes place in: nucleoplasm
Activators (+): CK2 alpha:CK2 beta | PIF3:PHYA
Negative regulators: Dexi9A01G0039110 | Homologues of PRR59 | Dexi2A01G0024150 | Dexi2B01G0036630 | DexiUA01G0027680
Where:
  Homologues of CCA1 = any of Dexi6B01G0004380, Dexi6A01G0004720
  CK2 alpha:CK2 beta = complex of Homologues of CK2 beta, Dexi9B01G0007280
  Homologues of CK2 beta = any of Dexi2A01G0027420, Dexi2B01G0026020
  Homologues of PRR59 = any of Dexi8B01G0003200, Dexi8A01G0003700
Followed by: step 10, step 9

Reaction 9: Phosphorylation of CCA1
Reaction: Homologues of CCA1 + ATP → ADP + phosphorylated Homologues of CCA1
Takes place in: nucleoplasm
Enzyme or catalyst: CK2 alpha:CK2 beta, protein serine/threonine kinase activity (EC 2.7.11.-)
Followed by: step 10

Reaction 10: Expression of PRR1/TOC1
Outputs: Homologues of TOC1
Takes place in: nucleoplasm
Activators (+): Dexi5A01G0004010
Negative regulators: Homologues of CCA1
Where:
  Homologues of TOC1 = any of Dexi1B01G0019270, Dexi1A01G0020600
Followed by: step 11, step 20

Reaction 11: Expression of CHE
Outputs: DexiUA01G0027680
Takes place in: nucleoplasm
Negative regulators: Homologues of TOC1
Followed by: step 8

Reaction 12: conversion of active PHYB into inactive PHYB
Reaction: Homologues of PrB (active) → Homologues of PrB (inactive)
Takes place in: cytosol
Activators (+): Far-red light
Where:
  Homologues of PrB = any of Dexi9B01G0036630, Dexi9A01G0037700
  Far-red light = photon
Followed by: step 14, step 13

Reaction 13: conversion of inactive PHYB into active PHYB
Reaction: Homologues of PrB (inactive) → Homologues of PrB (active)
Takes place in: cytosol
Activators (+): Red light
Negative regulators: Homologues of ELF3
Where:
  Red light = photon
Followed by: step 14, step 12

Reaction 14: translocation of PHYB from cytosol to nucleoplasm
Reaction: Homologues of PrB [cytosol] → Homologues of PfrB [nucleoplasm]
Where:
  Homologues of PfrB = any of Dexi9B01G0036630, Dexi9A01G0037700
Followed by: step 15

Reaction 15: Formation of PIF3:PhyB complex under red light
Reaction: Dexi5A01G0013630 + Homologues of PfrB → PIF3:PHYB
Takes place in: nucleoplasm
Where:
  PIF3:PHYB = complex of Dexi5A01G0013630, Homologues of PfrB

Reaction 16: Activation of CRY
Outputs: CRY
Takes place in: nucleoplasm
Activators (+): Blue light
Where:
  CRY = any of Homologues of CRY1, Dexi4B01G0014240
  Homologues of CRY1 = any of Dexi1A01G0017980, Dexi1B01G0016800
  Blue light = photon
Followed by: step 17

Reaction 17: Binding of COP1 to ELF3
Reaction: Homologues of COP1 + Homologues of ELF3 → COP1:ELF3
Takes place in: nucleoplasm
Negative regulators: CRY
Where:
  Homologues of COP1 = any of Dexi1A01G0027990, Dexi1B01G0027520
  COP1:ELF3 = complex of Homologues of COP1, Homologues of ELF3
Followed by: step 18

Reaction 18: ubiquitin mediated degradation of GI protein
Inputs: Dexi5A01G0004010
Takes place in: nucleoplasm
Negative regulators: COP1:ELF3

Reaction 19: Stabilization of ZTL
Reaction: Homologues of ZTL + Dexi5A01G0004010 → ZTL:GI
Takes place in: nucleoplasm
Enzyme or catalyst: Homologues of ZTL, blue light photoreceptor activity
Where:
  Homologues of ZTL = any of Dexi1A01G0004150, Dexi1B01G0004260
  ZTL:GI = complex of Homologues of ZTL, Dexi5A01G0004010
Followed by: step 20

Reaction 20: ubiquitin mediated degradation of TOC1
Inputs: Homologues of TOC1
Takes place in: nucleoplasm
Negative regulators: ZTL:GI

Reaction 21: Formation of FKF1:GI complex under blue light
Reaction: Homologues of FKF1 + Dexi5A01G0004010 → FKF1:GI
Takes place in: nucleoplasm
Enzyme or catalyst: Homologues of FKF1, blue light photoreceptor activity
Where:
  Homologues of FKF1 = any of Dexi8B01G0010850, Dexi8A01G0011950
  FKF1:GI = complex of Homologues of FKF1, Dexi5A01G0004010

Reaction 22: ubiquitin mediated degradation of HY5
Inputs: Dexi1B01G0008110
Takes place in: nucleoplasm
Negative regulators: COP1:SPA1
Where:
  COP1:SPA1 = complex of Homologues of COP1, Ghost homologue of SPA1

Participating genes (33): Dexi1A01G0004150, Dexi1A01G0017980, Dexi1A01G0020600, Dexi1A01G0027990, Dexi1B01G0004260, Dexi1B01G0008110, Dexi1B01G0016800, Dexi1B01G0019270, Dexi1B01G0027520, Dexi2A01G0011030, Dexi2A01G0024150, Dexi2A01G0027420, Dexi2B01G0010360, Dexi2B01G0026020, Dexi2B01G0036630, Dexi4B01G0014240, Dexi5A01G0004010, Dexi5A01G0013630, Dexi5A01G0017730, Dexi5B01G0018100, Dexi6A01G0004720, Dexi6B01G0004380, Dexi8A01G0003700, Dexi8A01G0011950, Dexi8B01G0003200, Dexi8B01G0010850, Dexi9A01G0010910, Dexi9A01G0037700, Dexi9A01G0039110, Dexi9B01G0007280, Dexi9B01G0010440, Dexi9B01G0036630, DexiUA01G0027680